Arginine and proline metabolism in Rhodobacter aestuarii DSM 19945
Subsystem of EMBL GEMs Rhodobacter aestuarii DSM 19945, a genome-scale metabolic model of Rhodobacter aestuarii DSM 19945. It holds 43 reactions and 30 genes.
The model file names no subsystems; reactions are grouped by the subsystem or pathway that their identifiers have in BiGG, VMH, KEGG or MetaCyc, so a group may be only a fragment of its pathway.

1. Acetylornithine deacetylase (ACODA), EC 3.5.1.16
   N2-Acetyl-L-ornithine + H2O -> Acetate + Ornithine  (cytosol)

2. Ornithine carbamoyltransferase (OCBT), EC 2.1.3.3
   Carbamoyl phosphate + Ornithine <-> L-Citrulline + H+ + Phosphate  (cytosol)
   Genes: WP_076483846.1

3. Argininosuccinate synthase (ARGSS), EC 6.3.4.5
   L-Aspartate + ATP + L-Citrulline -> AMP + N(omega)-(L-Arginino)succinate + H+ + Diphosphate  (cytosol)
   Genes: WP_076486014.1

4. Argininosuccinate lyase (ARGSL), EC 4.3.2.1
   N(omega)-(L-Arginino)succinate <-> L-Arginine + Fumarate  (cytosol)
   Genes: WP_076486200.1

5. Arginine decarboxylase (ARGDC), EC 4.1.1.19
   L-Arginine + H+ -> Agmatine + CO2  (cytosol)
   Genes: WP_076483689.1

6. Agmatinase (AGMT), EC 3.5.3.11
   Agmatine + H2O -> Putrescine + Urea  (cytosol)
   Genes: WP_076483349.1 or WP_076483589.1

7. Putrescine Transaminase (PTRCTA), EC 2.6.1.82
   2-Oxoglutarate + Putrescine -> 4-Aminobutanal + L-Glutamate  (cytosol)

8. Aminobutyraldehyde dehydrogenase (ABUTD), EC 1.2.1.3
   4-Aminobutanal + H2O + Nicotinamide adenine dinucleotide -> 4-Aminobutanoate + 2 H+ + Nicotinamide adenine dinucleotide - reduced  (cytosol)
   Genes: WP_076483294.1

9. 4-aminobutyrate transaminase (ABTA), EC 2.6.1.19
   4-Aminobutanoate + 2-Oxoglutarate -> L-Glutamate + Succinic semialdehyde  (cytosol)
   Genes: WP_076483847.1 or WP_076484012.1

10. N-acetylglutamate synthase (ACGS), EC 2.3.1.1
   Acetyl-CoA + L-Glutamate -> N-Acetyl-L-glutamate + Coenzyme A + H+  (cytosol)
   Genes: WP_076486015.1

11. Acetylglutamate kinase (ACGK), EC 2.7.2.8
   N-Acetyl-L-glutamate + ATP -> N-Acetyl-L-glutamyl 5-phosphate + ADP  (cytosol)
   Genes: WP_076483947.1

12. N-acetyl-g-glutamyl-phosphate reductase (AGPR), EC 1.2.1.38
   N-Acetyl-L-glutamate 5-semialdehyde + Nicotinamide adenine dinucleotide phosphate + Phosphate <-> N-Acetyl-L-glutamyl 5-phosphate + H+ + Nicotinamide adenine dinucleotide phosphate - reduced  (cytosol)

13. Acetylornithine transaminase (ACOTA), EC 2.6.1.11
   N2-Acetyl-L-ornithine + 2-Oxoglutarate <-> N-Acetyl-L-glutamate 5-semialdehyde + L-Glutamate  (cytosol)
   Genes: WP_076483847.1

14. Glutamate 5-kinase (GLU5K), EC 2.7.2.11
   ATP + L-Glutamate -> ADP + L-Glutamate 5-phosphate  (cytosol)
   Genes: WP_076483413.1

15. Glutamate-5-semialdehyde dehydrogenase (G5SD), EC 1.2.1.41
   L-Glutamate 5-phosphate + H+ + Nicotinamide adenine dinucleotide phosphate - reduced -> L-Glutamate 5-semialdehyde + Nicotinamide adenine dinucleotide phosphate + Phosphate  (cytosol)
   Genes: WP_076485027.1

16. L-glutamate 5-semialdehyde dehydratase (spontaneous) (G5SADs)
   L-Glutamate 5-semialdehyde -> 1-Pyrroline-5-carboxylate + H+ + H2O  (cytosol)
   Genes: none (spontaneous)

17. 1-pyrroline-5-carboxylate dehydrogenase (P5CD), EC 1.5.1.12
   1-Pyrroline-5-carboxylate + 2 H2O + Nicotinamide adenine dinucleotide -> L-Glutamate + H+ + Nicotinamide adenine dinucleotide - reduced  (cytosol)
   Genes: WP_076484866.1

18. 2-keto-4-methylthiobutyrate transamination (UNK3), EC 2.6.1.5, 2.6.1.57
   L-Glutamate + 2-keto-4-methylthiobutyrate -> 2-Oxoglutarate + L-Methionine  (cytosol)
   Genes: WP_076484516.1 or WP_076485152.1

19. Ornithine transaminase (ORNTA), EC 2.6.1.13
   2-Oxoglutarate + Ornithine -> L-Glutamate + L-Glutamate 5-semialdehyde  (cytosol)
   Genes: WP_076483847.1

20. Succinylornithine transaminase (SOTA), EC 2.6.1.81
   2-Oxoglutarate + N2-Succinyl-L-ornithine -> L-Glutamate + N2-Succinyl-L-glutamate 5-semialdehyde  (cytosol)
   Genes: WP_076483847.1

21. Succinylglutamic semialdehyde dehydrogenase (SGSAD), EC 1.2.1.71
   H2O + Nicotinamide adenine dinucleotide + N2-Succinyl-L-glutamate 5-semialdehyde -> 2 H+ + Nicotinamide adenine dinucleotide - reduced + N2-Succinyl-L-glutamate  (cytosol)

22. Succinylglutamate desuccinylase (SGDS), EC 3.5.1.96
   H2O + N2-Succinyl-L-glutamate -> L-Glutamate + Succinate  (cytosol)

23. Pyrroline-5-carboxylate reductase (P5CR), EC 1.5.1.2
   1-Pyrroline-5-carboxylate + 2 H+ + Nicotinamide adenine dinucleotide phosphate - reduced -> Nicotinamide adenine dinucleotide phosphate + L-Proline  (cytosol)
   Genes: WP_076484092.1

24. Proline dehydrogenase (PROD2), EC 1.5.99.8
   Flavin adenine dinucleotide oxidized + L-Proline -> 1-Pyrroline-5-carboxylate + Flavin adenine dinucleotide reduced + H+  (cytosol)
   Genes: WP_076484866.1

25. Pyrroline-5-carboxylate reductase(nadh) (P5CRx), EC 1.5.99.8
   1-Pyrroline-5-carboxylate + 2 H+ + Nicotinamide adenine dinucleotide - reduced -> Nicotinamide adenine dinucleotide + L-Proline  (cytosol)
   Genes: WP_076484092.1

26. Succinate-semialdehyde dehydrogenase (NAD) (SSALx), EC 1.2.1.24
   H2O + Nicotinamide adenine dinucleotide + Succinic semialdehyde -> 2 H+ + Nicotinamide adenine dinucleotide - reduced + Succinate  (cytosol)
   Genes: WP_076485163.1 or WP_076485690.1

27. Succinate-semialdehyde dehydrogenase (NADP) (SSALy), EC 1.2.1.79
   H2O + Nicotinamide adenine dinucleotide phosphate + Succinic semialdehyde -> 2 H+ + Nicotinamide adenine dinucleotide phosphate - reduced + Succinate  (cytosol)
   Genes: WP_076483878.1 or WP_076485163.1 or WP_076485690.1

28. Spermidine synthase (SPMS), EC 2.5.1.16
   S-Adenosylmethioninamine + Putrescine -> 5-Methylthioadenosine + H+ + Spermidine  (cytosol)

29. 5  methylthioadenosine phosphorylase (MTAP), EC 2.4.2.28
   5-Methylthioadenosine + Phosphate -> Adenine + 5-Methylthio-5-deoxy-D-ribose 1-phosphate  (cytosol)
   Genes: WP_076483797.1

30. 5-methylthioribose-1-phosphate isomerase (MTRI), EC 5.3.1.23
   5-Methylthio-5-deoxy-D-ribose 1-phosphate <-> 5-Methylthio-5-deoxy-D-ribulose 1-phosphate  (cytosol)
   Genes: WP_076485770.1

31. 5-Methylthio-5-deoxy-D-ribulose 1-phosphate dehydratase (MDRPD), EC 4.2.1.109
   5-Methylthio-5-deoxy-D-ribulose 1-phosphate -> H2O + 2,3-diketo-5-methylthio-1-phosphopentane  (cytosol)

32. 2,3-diketo-5-methylthio-1-phosphopentane degradation reaction (DKMPPD3)
   3 H2O + 2 Nicotinamide adenine dinucleotide + 2,3-diketo-5-methylthio-1-phosphopentane -> Formate + 4 H+ + 2 Nicotinamide adenine dinucleotide - reduced + Phosphate + 2-keto-4-methylthiobutyrate  (cytosol)

33. L Arginine pyruvate transaminase (ARUH), EC 2.6.1.84
   L-Arginine + Pyruvate <-> L-Alanine + 2-Oxoarginine  (cytosol)

34. Oxoarginine decarboxylase (OARGDC), EC 4.1.1.75
   H+ + 2-Oxoarginine -> CO2 + 4-Guanidinobutanal  (cytosol)

35. 4 Guanidinobutanoate (GDBTALDH), EC 1.2.1.54
   H2O + Nicotinamide adenine dinucleotide + 4-Guanidinobutanal -> 2 H+ + Nicotinamide adenine dinucleotide - reduced + 4 Guanidinobutanoate  (cytosol)
   Genes: WP_076485690.1

36. 4-Guanidinobutanoate amidinohydrolase (GUDBUTNAH), EC 3.5.3.7
   H2O + 4 Guanidinobutanoate -> 4-Aminobutanoate + Urea  (cytosol)
   Genes: WP_076486034.1

37. Arginine succinyltransferase (AST), EC 2.3.1.109
   L-Arginine + Succinyl-CoA -> Coenzyme A + H+ + N2-Succinyl-L-arginine  (cytosol)

38. Succinylarginine dihydrolase (SADH), EC 3.5.3.23
   2 H+ + 2 H2O + N2-Succinyl-L-arginine -> CO2 + 2 Ammonium + N2-Succinyl-L-ornithine  (cytosol)
   Genes: WP_076483847.1

39. Ornithine cyclodeaminase (ORNCD), EC 4.3.1.12
   Ornithine -> Ammonium + L-Proline  (cytosol)
   Genes: WP_076484454.1

40. Ornithine Decarboxylase (ORNDC), EC 4.1.1.17
   H+ + Ornithine -> CO2 + Putrescine  (cytosol)
   Genes: WP_076485116.1

41. Adenosylmethionine decarboxylase (ADMDC), EC 4.1.1.50
   S-Adenosyl-L-methionine + H+ -> S-Adenosylmethioninamine + CO2  (cytosol)

42. Aminopeptidase (pro-gly) (AMPTASEPG)
   H2O + L-Prolinylglycine -> Glycine + L-Proline  (cytosol)
   Genes: WP_076484657.1 or WP_076485470.1 or WP_083952110.1

43. Carbamoyl-phosphate synthase (glutamine-hydrolysing) (CBPS), EC 6.3.5.5
   2 ATP + L-Glutamine + H2O + Bicarbonate -> 2 ADP + Carbamoyl phosphate + L-Glutamate + 2 H+ + Phosphate  (cytosol)
   Genes: WP_076484191.1 or WP_076485229.1 or (WP_076484191.1 and WP_076485229.1)

Genes: WP_076483847.1, WP_076484012.1, WP_076483294.1, WP_076483947.1, WP_076486015.1, WP_076483349.1, WP_076483589.1, WP_076484657.1, WP_076485470.1, WP_083952110.1, WP_076483689.1, WP_076486200.1, WP_076486014.1, WP_076484191.1, WP_076485229.1, WP_076485027.1, WP_076485690.1, WP_076483413.1, WP_076486034.1, WP_076483797.1, WP_076485770.1, WP_076483846.1, WP_076484454.1, WP_076485116.1, WP_076484866.1, WP_076484092.1, WP_076485163.1, WP_076483878.1, WP_076484516.1, WP_076485152.1